MapMan bin: Phytohormone action > abscisic acid > biosynthesis > zeaxanthin epoxidase (ABA1)
Species: Tripterygium wilfordii
Database: MapMan bin assignment (PLAZA 5.0)
Identifier: 11.1.1.1
Parent bin: Phytohormone action > abscisic acid > biosynthesis

Genes assigned to this bin (1):
- TWI09G0920
